One subsystem of AGORA2 Serratia marcescens subsp marcescens Db11, a genome-scale metabolic model of Serratia marcescens subsp marcescens Db11, version 2.01: 45 reactions and 52 genes.

reaction | equation | compartment | EC | gene rule | PMID
trans-4-Hydroxy-L-proline 2-epimerase | trans-4-hydroxy-L-proline ⇌ cis-4-Hydroxy-D-proline | cytosol | 5.1.1.8 | g.245248.CDS.1510 | -
cis-4-Hydroxy-D-proline:oxygen oxidoreductase (deaminating) | cis-4-Hydroxy-D-proline + O2 → 1-Pyrroline-4-hydroxy-2-carboxylate + Hydrogen peroxide + H+ | cytosol | 1.4.3.3 | g.245248.CDS.1639 | -
1-Pyrroline-4-hydroxy-2-carboxylate aminohydrolase (decyclizing) | 1-Pyrroline-4-hydroxy-2-carboxylate + H2O + H+ ⇌ 2,5-Dioxopentanoate + Ammonium | cytosol | 3.5.4.22 | g.245248.CDS.1055 or g.245248.CDS.884 | -
5-deoxyadenosine nuclosidase | 5-Deoxyadenosine + H2O → 5-deoxyribose + Adenine | cytosol | - | - | -
acetylornithine transaminase | N(2)-acetyl-L-ornithine + 2-Oxoglutarate ⇌ 2-acetamido-5-oxopentanoate + L-glutamate | cytosol | 2.6.1.11 | 615.1.peg.1807 | -
glutamate 5-kinase | ATP + L-glutamate → ADP + L-Glutamate 5-phosphate | cytosol | 2.7.2.11 | 615.1.peg.5598 | -
Glutamate-5-semialdehyde dehydrogenase, reversible | L-Glutamate 5-phosphate + H+ + NADPH ⇌ L-Glutamate 5-semialdehyde + NADP+ + phosphate | cytosol | 1.2.1.41 | 615.1.peg.5597 | -
ornithine transacetylase | N(2)-acetyl-L-ornithine + L-glutamate ⇌ N-acetyl-L-glutamate(2-) + Ornithine | cytosol | 2.3.1.35 | 615.1.peg.3504 | -
acetylglutamate kinase | N-acetyl-L-glutamate(2-) + ATP → N-acetyl-L-gamma-glutamyl phosphate(3-) + ADP | cytosol | 2.7.2.8 | 615.1.peg.3502 | -
putative succinylornthine synthesis (hypothetical reaction) | Ornithine + Succinate → H2O + N2-Succinyl-L-ornithine | cytosol | - | - | -
Succinylornithine transaminase | 2-Oxoglutarate + N2-Succinyl-L-ornithine → L-glutamate + N2-Succinyl-L-glutamate 5-semialdehyde | cytosol | 2.6.1.81 | g.245248.CDS.2214 | -
Succinylglutamic semialdehyde dehydrogenase | H2O + NAD+ + N2-Succinyl-L-glutamate 5-semialdehyde → 2 H+ + NADH + N2-Succinyl-L-glutamate | cytosol | 1.2.1.71 | g.245248.CDS.2918 | -
Succinylglutamate desuccinylase | H2O + N2-Succinyl-L-glutamate → L-glutamate + Succinate | cytosol | 3.5.1.96 | g.245248.CDS.2363 or g.245248.CDS.2363 | -
ornithine cyclodeaminase | Ornithine → Ammonium + L-proline | cytosol | 4.3.1.12 | 615.1.peg.3675 | -
L-ProlineNADP+ 5-oxidoreductase | NADP+ + L-proline ⇌ 1-Pyrroline-5-carboxylate + 2 H+ + NADPH | cytosol | 1.5.1.2 | 615.1.peg.2261 | -
L-ProlineNAD+ 5-Oxidoreductase | NAD+ + L-proline → 1-Pyrroline-5-carboxylate + 2 H+ + NADH | cytosol | 1.5.1.2, 1.5.99.8 | g.245248.CDS.3461 | -
Proline Dehydrogenase | FAD + L-proline → 1-Pyrroline-5-carboxylate + FADH2 + H+ | cytosol | 1.5.-.-, 1.5.99.8 | g.245248.CDS.2292 | -
proline racemase | L-proline ⇌ D-proline | cytosol | 5.1.1.4 | g.245248.CDS.1510 | -
ornithine transaminase | 2-Oxoglutarate + Ornithine → L-Glutamate 5-semialdehyde + L-glutamate | cytosol | 2.6.1.13 | - | -
Adenosylmethionine Decarboxylase | S-Adenosyl-L-methionine + H+ ⇌ S-Adenosylmethioninamine + CO2 | cytosol | 4.1.1.50 | g.245248.CDS.3036 | -
allophanate hydrolase | Allophanate + H2O + 3 H+ → 2 CO2 + 2 Ammonium | cytosol | 3.5.1.54 | g.245248.CDS.580 or (g.245248.CDS.920 and g.245248.CDS.82) | -
amidase | 4-Guanidinobutanamide + H2O → 4-Guanidinobutanoate + Ammonium | cytosol | 3.5.1.4 | g.245248.CDS.263 | -
amidase | H2O + 2-Phenylacetamide → Ammonium + phenylacetate | cytosol | 3.5.1.4 | g.245248.CDS.263 | -
amidase | Acetamide + H2O → Acetate + Ammonium | cytosol | 3.5.1.4 | g.245248.CDS.263 | -
amidase | Acrylamide + H2O → acrylate + Ammonium | cytosol | 3.5.1.4 | g.245248.CDS.263 | -
Arginine deiminase | L-arginine + H2O → L-citrulline + Ammonium | cytosol | 3.5.3.6 | - | -
arginine decarboxylase | L-arginine + H+ → agmatinium(2+) + CO2 | cytosol | 4.1.1.19 | g.245248.CDS.3660 | -
Agmantine deiminase | agmatinium(2+) + H2O → N-Carbamoylputrescine + Ammonium | cytosol | 3.5.3.12 | g.245248.CDS.1156 | -
agmatinase | agmatinium(2+) + H2O → Putrescine + Urea | cytosol | 3.5.3.11 | g.245248.CDS.80 or g.245248.CDS.3990 | -
Arginine succinyltransferase | L-arginine + Succinyl-CoA → CoA + H+ + N2-Succinyl-L-arginine | cytosol | 2.3.1.109 | g.245248.CDS.2795 | -
Succinylarginine dihydrolase | 2 H2O + 2 H+ + N2-Succinyl-L-arginine → CO2 + 2 Ammonium + N2-Succinyl-L-ornithine | cytosol | 2.6.1.69 | g.245248.CDS.2727 | -
Carbamate kinase | ATP + CO2 + Ammonium ⇌ ADP + Carbamoyl phosphate + 2 H+ | cytosol | 2.7.2.2 | - | -
N-acetylornithine carbamoyltransferase | N(2)-acetyl-L-ornithine + Carbamoyl phosphate → N-Acetyl-L-citrulline + phosphate | cytosol | 2.1.3.9 | 615.1.peg.4325 | -
L-Erythro-4-Hydroxyglutamate:2-Oxoglutarate Aminotransferase | 2-Oxoglutarate + erythro-4-hydroxy-L-glutamate(1-) → 4-hydroxy-2-oxoglutarate(2-) + L-glutamate | cytosol | 2.6.1.1 | g.245248.CDS.1460 or g.245248.CDS.2343 or g.245248.CDS.3125 or g.245248.CDS.264 or g.245248.CDS.2747 or g.245248.CDS.3768 or g.245248.CDS.4362 or g.245248.CDS.1916 or g.245248.CDS.2700 or g.245248.CDS.1989 or g.245248.CDS.475 or g.245248.CDS.2300 or g.245248.CDS.3872 or g.245248.CDS.3665 | -
2-dehydro-3-deoxy-phosphogluconate aldolase | 4-hydroxy-2-oxoglutarate(2-) ⇌ glyoxylate + Pyruvate | cytosol | 4.1.2.14 | ((g.245248.CDS.3149 or g.245248.CDS.2651) and (g.245248.CDS.2651 or g.245248.CDS.3149)) or (g.245248.CDS.2651 or g.245248.CDS.3149) | -
gamma-glutamyl-gamma aminobutyric acid dehydrogenase | gamma-glutamyl-gamma-butyraldehyde + H2O + NADP+ ⇌ gamma-glutamyl-gamma aminobutyric acid + 2 H+ + NADPH | cytosol | 1.2.1.- | g.245248.CDS.1544 or (g.245248.CDS.3519 or g.245248.CDS.2439) | -
Gamma-glutamyl-gamma aminobutyric acid dehydrogenase, NAD | gamma-glutamyl-gamma-butyraldehyde + H2O + NAD+ ⇌ gamma-glutamyl-gamma aminobutyric acid + 2 H+ + NADH | cytosol | 1.2.1.- | g.245248.CDS.1544 or (g.245248.CDS.3519 or g.245248.CDS.2439) | -
methylthioadenosine nucleosidase | 5-Methylthioadenosine + H2O → 5-Methylthio-D-ribose + Adenine | cytosol | 3.2.2.16 | g.245248.CDS.957 and g.245248.CDS.957 | -
5-methylthioribose kinase | 5-Methylthio-D-ribose + ATP → 5-Methylthio-5-deoxy-D-ribose 1-phosphate + ADP + H+ | cytosol | 2.7.1.100 | g.245248.CDS.7 | -
5-Methylthioribose-1-Phosphate Isomerase | 5-Methylthio-5-deoxy-D-ribose 1-phosphate ⇌ 5-Methylthio-5-deoxy-D-ribulose 1-phosphate | cytosol | 5.3.1.23 | g.245248.CDS.965 | -
5-Methylthio-5-Deoxy-D-Ribulose 1-Phosphate Dehydratase | 5-Methylthio-5-deoxy-D-ribulose 1-phosphate → 2,3-diketo-5-methylthio-1-phosphopentane + H2O | cytosol | 4.2.1.109 | g.245248.CDS.593 | -
Proline dehydrogenase (trans-4-Hydroxy-L-proline) | trans-4-hydroxy-L-proline + FAD ⇌ L-1-Pyrroline-3-hydroxy-5-carboxylate + FADH2 + H+ | cytosol | 1.5.99.8 | g.245248.CDS.2292 | -
Spermidine acetyltransferase | Acetyl-CoA + Spermidine → N(1)-acetylspermidinium(2+) + CoA + H+ | cytosol | 2.3.1.57 | g.245248.CDS.2103 | -
Spermidine acetyltransferase (N8) | Acetyl-CoA + Spermidine → CoA + H+ + N(8)-acetylspermidinium(2+) | cytosol | 2.3.1.57, 2.6.1.29 | g.245248.CDS.2103 | -
N-succinyl-L-citrulline desuccinylase (spontaneous) | H2O + N-succinyl-L-citrulline → L-citrulline + H+ + Succinate | cytosol | - | - | -

Subsystem: Arginine and proline metabolism